Organism: Photorhabdus hindustanensis. Proteins placed by automatic annotation (unreviewed entries).

Sub-pathway: D-ribose 5-phosphate from beta-D-ribopyranose
Step 1 of 2: D-ribose pyranase (EC 5.4.99.62). Genes: rbsD (C6H66_18450, A0A2S8PX25)
  beta-D-ribopyranose = beta-D-ribofuranose [RHEA:25432]
Step 2 of 2: ribokinase (EC 2.7.1.15). Genes: rbsK (C6H66_18470, A0A2S8PX60)
  D-ribose + ATP = D-ribose 5-phosphate + ADP + H(+) [RHEA:13697]

Pathway: D-ribose degradation (carbohydrate metabolism) in Photorhabdus hindustanensis.
